AGORA2 Exiguobacterium aurantiacum DSM 6208: Citric acid cycle
Organism: Exiguobacterium aurantiacum DSM 6208
21 reactions and 15 genes.

1. aconitase (half-reaction A, Citrate hydro-lyase) (ACONTa), EC 4.2.1.3
   Citrate <-> cis-Aconitate + H2O  (cytosol)
   Genes: g.241173.CDS.1872 and unknown gene

2. aconitase (half-reaction B, Isocitrate hydro-lyase) (ACONTb), EC 4.2.1.3
   cis-Aconitate + H2O <-> Isocitrate  (cytosol)
   Genes: g.241173.CDS.1872 and unknown gene

3. Isocitrate lyase (ICL), EC 4.1.3.1
   Isocitrate -> glyoxylate + Succinate  (cytosol)
   Genes: g.241173.CDS.397

4. succinate dehydrogenase (SUCD1), EC 1.3.5.2
   FAD + Succinate <-> FADH2 + Fumarate  (cytosol)
   Genes: g.241173.CDS.2755 and g.241173.CDS.2655 and g.241173.CDS.2109

5. fumarate reductase (FRD2), EC 1.3.99.1
   Fumarate + Menaquinol 8 -> Menaquinone 8 + Succinate  (cytosol)
   Genes: g.241173.CDS.2655 or unknown genes and g.241173.CDS.2109 and unknown gene) or (g.241173.CDS.2655 and g.241173.CDS.2755)

6. Malate dehydrogenase (menaquinone 8 as acceptor) (MDH3), EC 1.1.5.4
   L-malate + Menaquinone 8 -> Menaquinol 8 + Oxaloacetate  (cytosol)
   Genes: g.241173.CDS.811

7. Malate Dehydrogenase (MDH), EC 1.1.1.299, 1.1.1.37
   L-malate + NAD+ <-> H+ + NADH + Oxaloacetate  (cytosol)
   Genes: g.241173.CDS.1679 or g.241173.CDS.1679

8. ITP oxaloacetate carboxy lyase adding ITP phosphoenolpyruvate forming, irreversible (OAACLi)
   ITP(3-) + Oxaloacetate -> CO2 + IDP(3-) + Phosphoenolpyruvate  (cytosol)
   Genes: g.241173.CDS.2180

9. phosphoenolpyruvate carboxykinase (PPCKr), EC 4.1.1.49
   ATP + Oxaloacetate <-> ADP + CO2 + Phosphoenolpyruvate  (cytosol)
   Genes: g.241173.CDS.1557

10. Oxaloacetate synthase, reversible (OAASr), EC 2.3.3.1, 2.3.3.3, 4.1.3.7
   Citrate + CoA + H+ <-> Acetyl-CoA + H2O + Oxaloacetate  (cytosol)
   Genes: g.241173.CDS.1437

11. succinate dehydrogenase (irreversible) (SUCDi), EC 1.3.5.2
   Ubiquinone-8 + Succinate -> Fumarate + Ubiquinol-8  (cytosol)
   Genes: g.241173.CDS.2655 or (g.241173.CDS.2109 and unknown genes or (g.241173.CDS.2755 and g.241173.CDS.2655)

12. fumarate reductase (FRD3), EC 1.3.99.1
   2-Demethylmenaquinol 8 + Fumarate -> 2-Demethylmenaquinone 8 + Succinate  (cytosol)
   Genes: g.241173.CDS.2655 or unknown genes and g.241173.CDS.2109 and unknown genes or (g.241173.CDS.2755 and g.241173.CDS.2655)

13. succinyl-CoA synthetase (ADP-forming) (SUCOAS), EC 6.2.1.5
   ATP + CoA + Succinate <-> ADP + phosphate + Succinyl-CoA  (cytosol)
   Genes: g.241173.CDS.2480 and g.241173.CDS.2846

14. succinyl-CoA:enzyme N6-(dihydrolipoyl)lysine S-succinyltransferase, irreversible (r0556ci)
   dihydrolipoamide + Succinyl-CoA -> S-Succinyldihydrolipoamide + CoA  (cytosol)
   Genes: g.241173.CDS.2235

15. 3-Carboxy-1-hydroxypropyl-ThPP:lipoamide (3CARLPDH), EC 1.2.4.2
   3-Carboxy-1-hydroxypropyl-ThPP + lipoamide <-> S-Succinyldihydrolipoamide + Thiamine diphosphate  (cytosol)
   Genes: g.241173.CDS.1958

16. 2-oxoglutarate dehydrogenase (r0163c), EC 1.2.4.2
   2-Oxoglutarate + H+ + Thiamine diphosphate -> 3-Carboxy-1-hydroxypropyl-ThPP + CO2  (cytosol)
   Genes: g.241173.CDS.1958

17. fumarate reductase (FRD7), EC 1.3.99.1
   Fumarate + Ubiquinol-8 -> Ubiquinone-8 + Succinate  (cytosol)

18. Fumarase (FUM), EC 4.2.1.2
   Fumarate + H2O <-> L-malate  (cytosol)
   Genes: g.241173.CDS.2356

19. (S)-Malate:FAD oxidoreductase, irreversible (MALFADOi)
   FAD + L-malate -> FADH2 + Oxaloacetate  (cytosol)
   Genes: g.241173.CDS.811

20. Malate dehydrogenase (ubiquinone 8 as acceptor) (MDH2), EC 1.1.5.4
   L-malate + Ubiquinone-8 -> Oxaloacetate + Ubiquinol-8  (cytosol)
   Genes: g.241173.CDS.811

21. succinate dehyrdogenase (SUCD4), EC 1.3.99.1
   FADH2 + Ubiquinone-8 <-> FAD + Ubiquinol-8  (cytosol)
   Genes: (g.241173.CDS.2755 and g.241173.CDS.2655) or g.241173.CDS.2109